Bordetella bronchiseptica C2020-7

Carbohydrate-active enzymes of this genome, by CAZy family (locus or protein name [GenBank protein]).
Taxonomy ID: 518
Lineage: cellular organisms; Bacteria; Pseudomonadati; Pseudomonadota; Betaproteobacteria; Burkholderiales; Alcaligenaceae; Bordetella
Glycoside Hydrolases (GH) in 18 proteins; GlycosylTransferases (GT) in 40 proteins; Carbohydrate Esterases (CE) in 4 proteins; Carbohydrate-Binding Modules (CBM) in 8 proteins

GH3
  QJT87_14930 (NagZ) [XYY14898.1]
GH13
  QJT87_12435 (TreS) [XYY14419.1]
  QJT87_12430 [XYY14418.1]
  QJT87_12460 (TreY) [XYY14424.1]
GH23
  QJT87_23255 [XYY16489.1]
  QJT87_17375 [XYY15365.1]
GH23+CBM50+CBM50
  QJT87_03570 [XYY17406.1]
GH31
  QJT87_04160 [XYY17510.1]
GH73
  QJT87_10920 (FlgJ) [XYY18806.1]
GH77
  QJT87_12455 (MalQ) [XYY14423.1]
GH102
  QJT87_01865 [XYY17072.1]
GH103
  QJT87_07135 (MltB) [XYY18089.1]
  QJT87_06860 [XYY18035.1]
GHnc
  QJT87_15260 [XYY14958.1]
GT1
  QJT87_21805 [XYY16207.1]
GT2
  QJT87_03635 [XYY17418.1]
  QJT87_07450 [XYY18152.1]
  QJT87_15655 (PgaC) [XYY15036.1]
  QJT87_12780 [XYY14487.1]
  QJT87_04840 [XYY17640.1]
GT4
  QJT87_23595 [XYY16552.1]
  QJT87_23520 (WlbE) [XYY16539.1]
  QJT87_23190 [XYY16476.1]
  QJT87_23840 [XYY16600.1]
  QJT87_07470 [XYY18156.1]
  QJT87_19855 [XYY15835.1]
  QJT87_07440 [XYY18150.1]
  QJT87_07455 [XYY18153.1]
  QJT87_23295 [XYY16496.1]
  QJT87_19865 [XYY15837.1]
  QJT87_00900 [XYY16885.1]
  QJT87_19850 [XYY15834.1]
  QJT87_23555 [XYY19164.1]
  QJT87_23535 (WlbH) [XYY16542.1]
  QJT87_12760 [XYY14483.1]
  QJT87_19845 [XYY15833.1]
GT5
  QJT87_12425 (GlgA) [XYY14417.1]
GT9
  QJT87_07485 [XYY18159.1]
  QJT87_23495 (WaaC) [XYY16534.1]
GT19
  QJT87_11170 (LpxB) [XYY18856.1]
GT28
  QJT87_04030 (MurG) [XYY17486.1]
GT30
  QJT87_23490 [XYY16533.1]
GT51
  QJT87_23920 [XYY16616.1]
  QJT87_13605 [XYY14644.1]
  QJT87_08340 (PbpC) [XYY18317.1]
  QJT87_02985 (MtgA) [XYY17293.1]
GT104
  QJT87_15280 (EarP) [XYY14962.1]
GT107+GT107
  QJT87_12735 [XYY14478.1]
GT119
  QJT87_04025 (FtsW) [XYY17485.1]
  QJT87_02350 (RodA) [XYY17167.1]
GT121
  QJT87_05385 [XYY17745.1]
GTnc
  QJT87_05380 [XYY17744.1]
  QJT87_23560 [XYY16546.1]
  QJT87_23620 [XYY16557.1]
CE4
  QJT87_20780 [XYY16016.1]
  QJT87_07465 [XYY18155.1]
CE4+GH153
  QJT87_15650 (PgaB) [XYY15035.1]
CE11
  QJT87_04060 (LpxC) [XYY17492.1]
CBM48+GH13
  QJT87_12440 (GlgB) [XYY14420.1]
  QJT87_12450 (TreZ) [XYY14422.1]
  QJT87_12445 (GlgX) [XYY14421.1]
CBM50
  QJT87_17785 [XYY15439.1]
  QJT87_21725 (LysM) [XYY16192.1]
  QJT87_13210 [XYY14569.1]
  QJT87_24185 [XYY16668.1]